Organism: Mus musculus (translated from human by orthology)

Regulation collected from pathway and interaction resources:
- C1qa (Complement C1q subcomponent subunit A) acts on [this gene product] [CellTalkDB, Cellinker, EMBRACE, Fantom5, HPRD, ICELLNET, Ramilowski2015, connectomeDB2020, iTALK; PMID 9013976]
- Cd44 acts on [this gene product] [ICELLNET; PMID 29812912]
- Fgf1 (Fibroblast growth factor 1) acts on [this gene product] [ICELLNET, connectomeDB2020; PMID 29812912]
- Prkca activates [this gene product] [SIGNOR, iPTMnet; PMID 15504744]
- Ptk2 (Focal adhesion kinase 1) acts on [this gene product] [HPRD, PhosphoPoint; PMID 10587647]
- Egr1 (Early growth response protein 1) induces transcription of [this gene product] [Pavlidis2021; PMID 18556777]
- Binding partners, no direction known: Atf7ip [HPRD, SPIKE; PMID 15231748]; Lgals3 [HINT, InnateDB; PMID 15181153, 33961781]

Target: Cspg4
Identifier: Q8VHY0
Protein name: Chondroitin sulfate proteoglycan 4